Thiamine metabolism in Atopobium minutum 10063974
Subsystem of AGORA2 Atopobium minutum 10063974, a genome-scale metabolic model of Atopobium minutum 10063974, version 2.01. It holds 4 reactions and 4 genes.

reaction | equation | compartment | EC | gene rule | PMID
tRNA uracil 4-sulfurtransferase | Adenylyl-[ThiS protein] + S-sulfanylcysteine-[IscS protein] + NADPH ⇌ AMP + HS-[IscS protein] + NADP+ + Thiocarboxy-[ThiS protein] | cytosol | - | 997872.3.810_21.peg | -
thiazole phosphate synthesis | ATP + L-cysteine + 1-deoxy-D-xylulose 5-phosphate + L-tyrosine → 4-Hydroxy-benzyl alcohol + 4-Methyl-5-(2-phosphoethyl)-thiazole + L-alanine + AMP + CO2 + H2O + H+ + Diphosphate | cytosol | - | unknown gene and g.32451.CDS.451 and unknown genes | -
Thiamin Pyrophosphokinase (Ec 2.7.6.2) | ATP + Thiamin → AMP + H+ + Thiamine diphosphate | cytosol | 2.7.6.2 | g.32451.CDS.929 | -
thiaminase | H2O + Thiamin → 4-Amino-5-hydroxymethyl-2-methylpyrimidine + 4-Methyl-5-(2-hydroxyethyl)-thiazole + H+ | cytosol | 3.5.99.2 | g.32451.CDS.137 | -

Genes: 997872.3.810_21.peg, g.32451.CDS.451, g.32451.CDS.929, g.32451.CDS.137